Pathway: Retinol metabolism - Pollicipes pollicipes (gooseneck barnacle)
KEGG pathway ppoi00830
Organism: Pollicipes pollicipes (gooseneck barnacle) (Eukaryotes > Animals > other Arthropods > Crustaceans)
Derived from the reference map by orthology, which does not show that the pathway is active here.
Class: Metabolism > Metabolism of cofactors and vitamins

Reactions
beta-Carotene => Retinal. beta-Carotene + Oxygen <=> 2 Retinal (R00032, EC 1.13.11.63). Catalysed by beta-carotene 15,15'-dioxygenase: 119095839, 119095906.
Retinoate => all-trans-Retinoyl-beta-glucuronide. Retinoate + UDP-glucuronate <=> all-trans-Retinoyl-beta-glucuronide + UDP (R02902, EC 2.4.1.17). Catalysed by glucuronosyltransferase: 119099827, 119099833, 119099836, 119111898, 119113111, 119114080.
Retinoate => all-trans-18-Hydroxyretinoic acid. Retinoate + [Reduced NADPH---hemoprotein reductase] + Oxygen <=> all-trans-18-Hydroxyretinoic acid + [Oxidized NADPH---hemoprotein reductase] + H2O (R08390, EC 1.14.14.1). Catalysed by cytochrome P450 family 2 subfamily B: 119094960; cytochrome P450 family 3 subfamily A: 119091548, 119091910, 119092516, 119095550, 119095862, 119096334, 119096766, 119096767, 119096808, 119097136, 119097363, 119103773, 119105682, 119108907, 119112164, 119114109, 119114281, 119114282, 119114298, 119114354, 119114363, 119114377, 119114393.
Retinoate => all-trans-5,6-Epoxyretinoic acid. Retinoate + NADPH + H+ + Oxygen <=> all-trans-5,6-Epoxyretinoic acid + NADP+ + H2O (R08391, EC 1.14.14.1). Catalysed by cytochrome P450 family 2 subfamily B: 119094960; cytochrome P450 family 3 subfamily A: 119091548, 119091910, 119092516, 119095550, 119095862, 119096334, 119096766, 119096767, 119096808, 119097136, 119097363, 119103773, 119105682, 119108907, 119112164, 119114109, 119114281, 119114282, 119114298, 119114354, 119114363, 119114377, 119114393.
Retinoate => all-trans-4-Hydroxyretinoic acid. Retinoate + [Reduced NADPH---hemoprotein reductase] + Oxygen <=> all-trans-4-Hydroxyretinoic acid + [Oxidized NADPH---hemoprotein reductase] + H2O (R08392, EC 1.14.14.1). Catalysed by cytochrome P450 family 2 subfamily B: 119094960; cytochrome P450 family 3 subfamily A: 119091548, 119091910, 119092516, 119095550, 119095862, 119096334, 119096766, 119096767, 119096808, 119097136, 119097363, 119103773, 119105682, 119108907, 119112164, 119114109, 119114281, 119114282, 119114298, 119114354, 119114363, 119114377, 119114393.
11-cis-Retinol => 11-cis-Retinyl palmitate. Palmitoyl-CoA + 11-cis-Retinol <=> CoA + 11-cis-Retinyl palmitate (R08381, EC 2.3.1.76). Catalysed by diacylglycerol O-acyltransferase 1: mdy (119089453).
9-cis-Retinol <=> 9-cis-Retinal. 9-cis-Retinol + NADP+ <=> 9-cis-Retinal + NADPH + H+ (R08383, EC 1.1.1.-). Catalysed by dehydrogenase/reductase SDR family member 4: 119109781; retinol dehydrogenase 12: 119090311, 119090680, 119094135, 119097051, 119097052, 119098598, 119098763, 119101598.
Retinol <=> Retinal. Retinol + NAD+ <=> Retinal + NADH + H+ (R02124, EC 1.1.1.1, 1.1.1.105). Catalysed by S-(hydroxymethyl)glutathione dehydrogenase / alcohol dehydrogenase: Fdh (119110272); all-trans-retinol dehydrogenase (NAD+): 119102475, 119102476, 119103291.
Retinol => Retinyl ester. Acyl-CoA + Retinol <=> CoA + Retinyl ester (R02366, EC 2.3.1.76). Catalysed by diacylglycerol O-acyltransferase 1: mdy.
Retinol <=> Retinyl palmitate. Palmitoyl-CoA + Retinol <=> CoA + Retinyl palmitate (R02367, EC 2.3.1.76). Catalysed by diacylglycerol O-acyltransferase 1: mdy.
Retinol => all-trans-13,14-Dihydroretinol. all-trans-13,14-Dihydroretinol + Acceptor <=> Retinol + Reduced acceptor (R07163, EC 1.3.99.23). Catalysed by all-trans-retinol 13,14-reductase: 119113410, 119113415, 119114328.
Retinol <=> Retinal. Retinol + NADP+ <=> Retinal + NADPH + H+ (R08379, EC 1.1.1.300). Catalysed by dehydrogenase/reductase SDR family member 4: 119109781; retinol dehydrogenase 12: 119090311, 119090680, 119094135, 119097051, 119097052, 119098598, 119098763, 119101598; retinol dehydrogenase 13: 119100274.
